Organism: Oropetium thomaeum
Source: MapMan bin assignment (PLAZA 5.0)

Amino acid transporter (17):
Ot_Chr1_gn31474, Ot_Chr2_gn32673, Ot_Chr2_gn32678, Ot_Chr2_gn32679, Ot_Chr2_gn32900, Ot_Chr2_gn32902, Ot_Chr2_gn32903, Ot_Chr2_gn32904, Ot_Chr2_gn32905, Ot_Chr3_gn34240, Ot_Chr3_gn34241, Ot_Chr5_gn36038, Ot_Chr6_gn36843, Ot_Chr7_gn37829, Ot_Chr7_gn37871, Ot_Chr9_gn39404, Ot_Chr9_gn39901

Amino acid transporter (7):
Ot_Chr9_gn39620, Ot_Chr10_g25547, Ot_Chr6_g01379, Ot_Chr9_gn39625, Ot_Chr6_g22693, Ot_Chr5_gn36400, Ot_Chr2_gn32810

Proline transporter (2):
Ot_Chr3_g13149, Ot_Chr7_g21927

Amino acid transporter (4):
Ot_Chr1_g21176, Ot_Chr4_gn34915, Ot_Chr6_gn36966, Ot_Chr7_g26434

Auxin transporter (4):
Ot_Chr3_g12837 Ot_Chr5_gn36064 Ot_Chr4_g00675 Ot_Chr1_g24646

Gamma-aminobutyric acid transporter (5):
Ot_Chr1_g20928, Ot_Chr3_g12849, Ot_Chr3_g19507, Ot_Chr5_gn36151, Ot_Chr6_g08878

Transporter (15):
Ot_Chr1_gn30826, Ot_Chr10_g21790, Ot_Chr1_g04453, Ot_Chr1_g19167, Ot_Chr3_gn34565, Ot_Chr6_gn37160, Ot_Chr3_g11926, Ot_Chr6_g20695, Ot_Chr1_g18447, Ot_Chr7_g23067, Ot_Chr3_g18736, Ot_Chr2_g16084, Ot_Chr2_g15895, Ot_Chr2_g15777, Ot_Chr2_g15833

MapMan bin: Solute transport > carrier-mediated transport > APC superfamily > AAAP family
Identifier: 24.2.3.4
Parent bin: Solute transport > carrier-mediated transport > APC superfamily
Child terms with annotated genes: Solute transport > carrier-mediated transport > APC superfamily > AAAP family > amino acid transporter (AAP) (17); Solute transport > carrier-mediated transport > APC superfamily > AAAP family > amino acid transporter (LHT) (7); Solute transport > carrier-mediated transport > APC superfamily > AAAP family > proline transporter (ProT) (2); Solute transport > carrier-mediated transport > APC superfamily > AAAP family > amino acid transporter (ANT) (4); Solute transport > carrier-mediated transport > APC superfamily > AAAP family > auxin transporter (AUX/LAX) (4); Solute transport > carrier-mediated transport > APC superfamily > AAAP family > gamma-aminobutyric acid transporter (GAT) (5); Solute transport > carrier-mediated transport > APC superfamily > AAAP family > solute transporter (AAAP) (15)
